Protoheme biosynthesis in Campylobacter massiliensis

Class: Porphyrin-containing compound metabolism. Proteins placed by automatic annotation (unreviewed entries).

Sub-pathway: protoheme from protoporphyrin-IX
Step 1 of 1: protoporphyrin ferrochelatase (EC 4.98.1.1); coproporphyrin ferrochelatase (EC 4.99.1.9). Genes: hemH (H7R39_07200, A0A842J6E2)
  heme b + 2 H(+) = protoporphyrin IX + Fe(2+) [RHEA:22584]
  Fe-coproporphyrin III + 2 H(+) = coproporphyrin III + Fe(2+) [RHEA:49572]
